Nicotinate and nicotinamide metabolism - Pseudodesulfovibrio methanolicus
KEGG pathway pmen00760
Organism: Pseudodesulfovibrio methanolicus (Prokaryotes > Bacteria > Thermodesulfobacteriota > Pseudodesulfovibrio)
Derived from the reference map by orthology, which does not show that the pathway is active here.
Only part of this genome's gene assignments is listed here.
Class: Metabolism > Metabolism of cofactors and vitamins

## NAD biosynthesis, aspartate => quinolinate => NAD (module M00115, partly present)
Step 1: L-Aspartate => Iminoaspartate. L-Aspartate + Oxygen <=> Iminoaspartate + Hydrogen peroxide (R00481, EC 1.4.3.16). Catalysed by L-aspartate oxidase: nadB (V8V93_11230).
Step 2: Iminoaspartate => Quinolinate. Quinolinate + 2 H2O + Orthophosphate <=> Iminoaspartate + Glycerone phosphate (R04292, EC 2.5.1.72). Catalysed by quinolinate synthase: nadA (V8V93_11235).
Step 3: Quinolinate => Nicotinate D-ribonucleotide. Nicotinate D-ribonucleotide + Diphosphate + CO2 <=> Quinolinate + 5-Phospho-alpha-D-ribose 1-diphosphate (R03348, EC 2.4.2.19). Catalysed by nicotinate-nucleotide pyrophosphorylase (carboxylating): nadC (V8V93_11240).
Step 4: Nicotinate D-ribonucleotide <=> Deamino-NAD+. ATP + Nicotinate D-ribonucleotide <=> Diphosphate + Deamino-NAD+ (R03005, EC 2.7.7.18). Catalysed by nicotinate-nucleotide adenylyltransferase: nadD (V8V93_08495).
Step 5: Deamino-NAD+ => NAD+. Reaction R00189 or R00257.

## Further reactions
* Nicotinate D-ribonucleotide => Nicotinate D-ribonucleoside. Nicotinate D-ribonucleotide + H2O <=> Nicotinate D-ribonucleoside + Orthophosphate (R03346, EC 3.1.3.5). Catalysed by 5'/3'-nucleotidase: surE (V8V93_11080).
* Deamino-NAD+ => Nicotinate D-ribonucleotide. Deamino-NAD+ + H2O <=> AMP + Nicotinate D-ribonucleotide (R03004, EC 3.6.1.9). Catalysed by nucleoside triphosphate diphosphatase: mazG (V8V93_09895).
* NAD+ => Nicotinamide D-ribonucleotide. NAD+ + H2O <=> AMP + Nicotinamide D-ribonucleotide (R00103, EC 3.6.1.9). Catalysed by nucleoside triphosphate diphosphatase: mazG.
* Nicotinamide D-ribonucleotide <=> NAD+. ATP + Nicotinamide D-ribonucleotide <=> Diphosphate + NAD+ (R00137, EC 2.7.7.18). Catalysed by nicotinate-nucleotide adenylyltransferase: nadD.
* Nicotinamide D-ribonucleotide => Nicotinamide-beta-riboside. Nicotinamide D-ribonucleotide + H2O <=> Nicotinamide-beta-riboside + Orthophosphate (R02323, EC 3.1.3.5). Catalysed by 5'/3'-nucleotidase: surE.
